One subsystem of AGORA2 Lactobacillus sanfranciscensis DSM 20451, a genome-scale metabolic model of Lactobacillus sanfranciscensis DSM 20451, version 2.01: 4 reactions and 1 gene.
Reactions are grouped by the subsystem they have in other AGORA2 strains.

1. Galactokinase, EC 2.7.1.6
   ATP + D-Galactose -> ADP + D-galactopyranose 1-phosphate + H+  (cytoplasm)

2. UDPglucose-Hexose-1-Phosphate Uridylyltransferase, EC 2.7.7.12
   D-galactopyranose 1-phosphate + UDPglucose <-> D-Glucose 1-phosphate + UDP-D-galactose(2-)  (cytoplasm)

3. UTP-Glucose-1-Phosphate Uridylyltransferase, EC 2.7.7.9
   D-Glucose 1-phosphate + H+ + UTP <-> Diphosphate + UDPglucose  (cytoplasm)

4. UDPglucose 4-Epimerase, EC 5.1.3.2
   UDPglucose <-> UDP-D-galactose(2-)  (cytoplasm)
   Genes: FD36_RS04815

Subsystem: Galactose metabolism